Organism: Cardamine hirsuta
Source: MapMan bin assignment (PLAZA 5.0)

Genes assigned to this bin (6):
CARHR008950, CARHR012300, CARHR049790, CARHR082310, CARHR228100, CARHR249370

MapMan bin: Chromatin organisation > post-translational histone modification > histone lysine methylation > JmjC group histone demethylase activities > histone demethylase (KDM3)
Identifier: 12.3.3.8.1
Parent bin: Chromatin organisation > post-translational histone modification > histone lysine methylation > JmjC group histone demethylase activities
